MapMan bin: External stimuli response > pathogen > defense mechanisms > systemic acquired resistance (SAR) > pipecolic acid metabolism > cyclodeaminase (SARD4)
Species: Carica papaya
Database: MapMan bin assignment (PLAZA 5.0)
Identifier: 26.9.3.1.5.2
Parent bin: External stimuli response > pathogen > defense mechanisms > systemic acquired resistance (SAR) > pipecolic acid metabolism

Genes assigned to this bin (1):
- Cpa.g.sc107.122
